Aeromonas_bestiarum_S27_bc27_testmultiplegenomes (TheMEMOLab/SalmonMicrobialGenomeAtlas_SMGA): Citrate cycle (TCA cycle)
Organism: Aeromonas bestiarum
11 reactions and 10 genes.
The model file names no subsystems; reactions are grouped by the subsystem or pathway that their identifiers have in BiGG, VMH, KEGG or MetaCyc, so a group may be only a fragment of its pathway.

- NAD+ + L-Malate ⇌ H+ + NADH + Oxaloacetate in the cytosol. S malate NAD plus oxidoreductase (EC 1.1.1.299, 1.1.1.37), encoded by Aeromonas_bestiarum_S27_bc27__testmultiplegenomes.RAST.CDS.3776.
- H2O + Acetyl-CoA + Oxaloacetate → H+ + CoA + Citrate in the cytosol. acetyl CoA oxaloacetate C acetyltransferase thioester hydrolysing (EC 2.3.3.1, 2.3.3.16, 2.3.3.3), encoded by Aeromonas_bestiarum_S27_bc27__testmultiplegenomes.RAST.CDS.434.
- Citrate ⇌ H2O + Cis-Aconitate in the cytosol. citrate hydro lyase cis aconitate forming (EC 4.2.1.3, 4.2.1.4), encoded by Aeromonas_bestiarum_S27_bc27__testmultiplegenomes.RAST.CDS.3614.
- Isocitrate ⇌ H2O + Cis-Aconitate in the cytosol. isocitrate hydro lyase cis aconitate forming (EC 4.2.1.3), encoded by Aeromonas_bestiarum_S27_bc27__testmultiplegenomes.RAST.CDS.3614.
- ATP + CoA + Succinate ⇌ ADP + Phosphate + Succinyl-CoA in the cytosol. Succinate CoA ligase ADP forming (EC 6.2.1.5), encoded by Aeromonas_bestiarum_S27_bc27__testmultiplegenomes.RAST.CDS.442 and Aeromonas_bestiarum_S27_bc27__testmultiplegenomes.RAST.CDS.443.
- Succinyl-CoA + Dihydrolipoamide ⇌ CoA + S-Succinyldihydrolipoamide in the cytosol. succinyl CoA enzyme N6 dihydrolipoyllysine S succinyltransferase (EC 2.3.1.61), encoded by Aeromonas_bestiarum_S27_bc27__testmultiplegenomes.RAST.CDS.441.
- 3-Carboxy-1-hydroxypropyl-ThPP + Lipoamide ⇌ Thiamine diphosphate + S-Succinyldihydrolipoamide in the cytosol. R03316 (EC 1.2.4.2), encoded by Aeromonas_bestiarum_S27_bc27__testmultiplegenomes.RAST.CDS.440.
- H+ + Thiamine diphosphate + 2-Oxoglutarate → CO2 + 3-Carboxy-1-hydroxypropyl-ThPP in the cytosol. R00621 (EC 1.2.4.2), encoded by Aeromonas_bestiarum_S27_bc27__testmultiplegenomes.RAST.CDS.440.
- L-Malate ⇌ H2O + Fumarate in the cytosol. S malate hydro lyase fumarate forming (EC 4.2.1.2), encoded by Aeromonas_bestiarum_S27_bc27__testmultiplegenomes.RAST.CDS.4163 or Aeromonas_bestiarum_S27_bc27__testmultiplegenomes.RAST.CDS.1069.
- NADP+ + Isocitrate ⇌ H+ + NADPH + Oxalatosuccinate(3-) in the cytosol. Isocitrate NADP plus oxidoreductase (EC 1.1.1.42), encoded by Aeromonas_bestiarum_S27_bc27__testmultiplegenomes.RAST.CDS.1611.
- H+ + Oxalatosuccinate(3-) → CO2 + 2-Oxoglutarate in the cytosol. oxalosuccinate carboxy lyase 2 oxoglutarate forming (EC 1.1.1.42, 4.1.1.-), encoded by Aeromonas_bestiarum_S27_bc27__testmultiplegenomes.RAST.CDS.1611.